Organism: Tenacibaculum jejuense. Proteins placed by automatic annotation (unreviewed entries).

Sub-pathway: menaquinol from 1,4-dihydroxy-2-naphthoate
Step 1 of 2: 1,4-dihydroxy-2-naphthoate polyprenyltransferase (EC 2.5.1.74). Genes: menA (TJEJU_1352, A0A238U7V3)
  an all-trans-polyprenyl diphosphate + 1,4-dihydroxy-2-naphthoate + H(+) = a 2-demethylmenaquinol + CO2 + diphosphate [RHEA:26478]
Step 2 of 2: demethylmenaquinone methyltransferase (EC 2.1.1.163). Genes: ubiE (TJEJU_1019, A0A238U852)
  a 2-demethylmenaquinol + S-adenosyl-L-methionine = a menaquinol + S-adenosyl-L-homocysteine + H(+) [RHEA:42640]

Not placed at a step:
Member: 2-succinyl-5-enolpyruvyl-6-hydroxy-3-cyclohexene-1-carboxylic-acid synthase (EC 2.2.1.9). Genes: menD (TJEJU_3316, A0A238UCM4)
  isochorismate + 2-oxoglutarate + H(+) = 5-enolpyruvoyl-6-hydroxy-2-succinyl-cyclohex-3-ene-1-carboxylate + CO2 [RHEA:25593]
Member: 1,4-dihydroxy-2-naphthoyl-CoA synthase (EC 4.1.3.36). Genes: menB (TJEJU_3313, A0A238UEQ8)
  2-succinylbenzoyl-CoA + H(+) = 1,4-dihydroxy-2-naphthoyl-CoA + H2O [RHEA:26562]

Pathway: menaquinone biosynthesis (quinol/quinone metabolism) in Tenacibaculum jejuense.
